436397.5 (emmamglass/ProbioticsAndWomensHealth): Drug metabolism - other enzymes
Organism: Streptomyces sudanensis
7 reactions and 16 genes.
The model file names no subsystems; reactions are grouped by the subsystem or pathway that their identifiers have in BiGG, VMH, KEGG or MetaCyc, so a group may be only a fragment of its pathway.
Identifiers like fre:Franean1_4128 are KEGG genes, often of other species, which seem to stand in for this genome's matching genes.

reaction | equation | compartment | EC | gene rule | PMID
rxn11760_c: ATP:5-fluorouridine 5'-phosphotransferase | 5-Fluorouridine + ATP <=> 5-Fluorouridine monophosphate + ADP + H+ | cytosol | 2.7.1.48 | fre:Franean1_4128 or srn:A4G23_03583 | -
rxn11761_c: ATP:5-fluorodeoxyuridine 5'-phosphotransferase | Floxuridine + ATP <=> 5-Fluorodeoxyuridine monophosphate + ADP + H+ | cytosol | 2.7.1.21 | slx:SLAV_10660 | -
rxn11749_c: 5'-deoxy-5-fluorocytidine aminohydrolase | 5'-Deoxy-5-fluorocytidine + H2O + H+ <=> Doxifluridine + NH3 | cytosol | 3.5.4.5 | srn:A4G23_03567 or mets:DK389_07065 | -
rxn11766_c: 6-Methylthiopurine 5'-Monophosphate Ribonucleotide:Diphosphate Phospho-D-Ribosyltransferase | 6-Methylmercaptopurine + PRPP <=> 6-Methylthioinosine-5'-monophosphate + PPi + H+ | cytosol | 2.4.2.8 | srn:A4G23_03100 | -
rxn11765_c: 6-Thioinosine 5'-Monophosphate:Diphosphate Phospho-D-Ribosyltransferase | Mercaptopurine + PRPP <=> 6-Thioinosine 5'-monophosphate + PPi + H+ | cytosol | 2.4.2.8 | srn:A4G23_03100 | -
rxn11768_c: 6-thioinosine 5'-monophosphate:NAD+ oxidoreductase | 6-Thioinosine 5'-monophosphate + H2O + NAD <=> 6-Thioxanthine 5'-monophosphate + NADH + H+ | cytosol | 1.1.1.205 | cau:Caur_0616 or mem:Memar_1568 or trl:A3L10_09765 or svt:SVTN_38555 or jan:Jann_1982 or rmr:Rmar_1320 or srn:A4G23_00713 or mka:MK1600 or srn:A4G23_03443 or srn:A4G23_03444 | -
rxn11773_c: 6-Thioguanosine Monophosphate:Diphosphate Phospho-D-Ribosyltransferase | Thioguanine + PRPP <=> 6-Thioguanosine monophosphate + PPi + H+ | cytosol | 2.4.2.8 | srn:A4G23_03100 | -